A KEGG organism pathway
Organism: Borrelia duttonii (Prokaryotes > Bacteria > Spirochaetota > Borrelia)
Derived from the reference map by orthology, which does not show that the pathway is active here.

[Reactions]
* UDP-N-acetyl-alpha-D-glucosamine => UDP-N-acetyl-3-(1-carboxyvinyl)-D-glucosamine. Phosphoenolpyruvate + UDP-N-acetyl-alpha-D-glucosamine <=> UDP-N-acetyl-3-(1-carboxyvinyl)-D-glucosamine + Orthophosphate (R00660, EC 2.5.1.7). Catalysed by UDP-N-acetylglucosamine 1-carboxyvinyltransferase: murA (BDU_476).
* UDP-N-acetyl-3-(1-carboxyvinyl)-D-glucosamine => UDP-N-acetylmuramate. UDP-N-acetylmuramate + NAD+ <=> UDP-N-acetyl-3-(1-carboxyvinyl)-D-glucosamine + NADH + H+ (R03191, EC 1.3.1.98). Catalysed by UDP-N-acetylmuramate dehydrogenase: murB (BDU_599).
* UDP-N-acetylmuramate => UDP-N-acetylmuramoyl-L-alanine. ATP + UDP-N-acetylmuramate + L-Alanine <=> ADP + Orthophosphate + UDP-N-acetylmuramoyl-L-alanine (R03193, EC 6.3.2.8). Catalysed by UDP-N-acetylmuramate--alanine ligase: murC_1 (BDU_824), murC_2 (BDU_829).
* UDP-N-acetylmuramoyl-L-alanine => UDP-N-acetylmuramoyl-L-alanyl-D-glutamate. ATP + UDP-N-acetylmuramoyl-L-alanine + D-Glutamate <=> ADP + Orthophosphate + UDP-N-acetylmuramoyl-L-alanyl-D-glutamate (R02783, EC 6.3.2.9). Catalysed by UDP-N-acetylmuramoylalanine--D-glutamate ligase: murD (BDU_587).
* UDP-N-acetylmuramoyl-L-alanyl-gamma-D-glutamyl-L-lysine + D-Alanyl-D-alanine => UDPMurNAc(oyl-L-Ala-D-gamma-Glu-L-Lys-D-Ala-D-Ala). ATP + UDP-N-acetylmuramoyl-L-alanyl-gamma-D-glutamyl-L-lysine + D-Alanyl-D-alanine <=> ADP + Orthophosphate + UDPMurNAc(oyl-L-Ala-D-gamma-Glu-L-Lys-D-Ala-D-Ala) (R04573, EC 6.3.2.10). Catalysed by UDP-N-acetylmuramoyl-tripeptide--D-alanyl-D-alanine ligase: murF (BDU_307).
* UDPMurNAc(oyl-L-Ala-D-gamma-Glu-L-Lys-D-Ala-D-Ala) + di-trans,poly-cis-Undecaprenyl phosphate => MurAc(oyl-L-Ala-D-gamma-Glu-L-Lys-D-Ala-D-Ala)-diphospho-undecaprenol. UDPMurNAc(oyl-L-Ala-D-gamma-Glu-L-Lys-D-Ala-D-Ala) + di-trans,poly-cis-Undecaprenyl phosphate <=> UMP + MurAc(oyl-L-Ala-D-gamma-Glu-L-Lys-D-Ala-D-Ala)-diphospho-undecaprenol (R05629, EC 2.7.8.13). Catalysed by phospho-N-acetylmuramoyl-pentapeptide-transferase: mraY (BDU_306).
* MurAc(oyl-L-Ala-D-gamma-Glu-L-Lys-D-Ala-D-Ala)-diphospho-undecaprenol => Undecaprenyl-diphospho-N-acetylmuramoyl-(N-acetylglucosamine)-L-alanyl-gamma-D-glutamyl-L-lysyl-D-alanyl-D-alanine. MurAc(oyl-L-Ala-D-gamma-Glu-L-Lys-D-Ala-D-Ala)-diphospho-undecaprenol + UDP-N-acetyl-alpha-D-glucosamine <=> Undecaprenyl-diphospho-N-acetylmuramoyl-(N-acetylglucosamine)-L-alanyl-gamma-D-glutamyl-L-lysyl-D-alanyl-D-alanine + UDP (R05662, EC 2.4.1.227). Catalysed by UDP-N-acetylglucosamine--N-acetylmuramyl-(pentapeptide) pyrophosphoryl-undecaprenol N-acetylglucosamine transferase: murG (BDU_771).
* UDP-N-acetylmuramoyl-L-alanyl-D-glutamate => UDP-N-acetylmuramoyl-L-alanyl-gamma-D-glutamyl-meso-2,6-diaminopimelate. ATP + UDP-N-acetylmuramoyl-L-alanyl-D-glutamate + meso-2,6-Diaminoheptanedioate <=> ADP + Orthophosphate + UDP-N-acetylmuramoyl-L-alanyl-gamma-D-glutamyl-meso-2,6-diaminopimelate (R02788, EC 6.3.2.13). Catalysed by UDP-N-acetylmuramoyl-L-alanyl-D-glutamate--2,6-diaminopimelate ligase: murE (BDU_199).
* UDP-N-acetylmuramoyl-L-alanyl-gamma-D-glutamyl-meso-2,6-diaminopimelate + D-Alanyl-D-alanine => UDP-N-acetylmuramoyl-L-alanyl-D-glutamyl-6-carboxy-L-lysyl-D-alanyl-D-alanine. ATP + UDP-N-acetylmuramoyl-L-alanyl-gamma-D-glutamyl-meso-2,6-diaminopimelate + D-Alanyl-D-alanine <=> ADP + Orthophosphate + UDP-N-acetylmuramoyl-L-alanyl-D-glutamyl-6-carboxy-L-lysyl-D-alanyl-D-alanine (R04617, EC 6.3.2.10). Catalysed by UDP-N-acetylmuramoyl-tripeptide--D-alanyl-D-alanine ligase: murF.
* UDP-N-acetylmuramoyl-L-alanyl-D-glutamyl-6-carboxy-L-lysyl-D-alanyl-D-alanine + di-trans,poly-cis-Undecaprenyl phosphate => Undecaprenyl-diphospho-N-acetylmuramoyl-L-alanyl-D-glutamyl-meso-2,6-diaminopimeloyl-D-alanyl-D-alanine. UDP-N-acetylmuramoyl-L-alanyl-D-glutamyl-6-carboxy-L-lysyl-D-alanyl-D-alanine + di-trans,poly-cis-Undecaprenyl phosphate <=> UMP + Undecaprenyl-diphospho-N-acetylmuramoyl-L-alanyl-D-glutamyl-meso-2,6-diaminopimeloyl-D-alanyl-D-alanine (R05630, EC 2.7.8.13). Catalysed by phospho-N-acetylmuramoyl-pentapeptide-transferase: mraY.
* Undecaprenyl-diphospho-N-acetylmuramoyl-L-alanyl-D-glutamyl-meso-2,6-diaminopimeloyl-D-alanyl-D-alanine => Undecaprenyl-diphospho-N-acetylmuramoyl-(N-acetylglucosamine)-L-alanyl-D-glutamyl-meso-2,6-diaminopimeloyl-D-alanyl-D-alanine. Undecaprenyl-diphospho-N-acetylmuramoyl-L-alanyl-D-glutamyl-meso-2,6-diaminopimeloyl-D-alanyl-D-alanine + UDP-N-acetyl-alpha-D-glucosamine <=> Undecaprenyl-diphospho-N-acetylmuramoyl-(N-acetylglucosamine)-L-alanyl-D-glutamyl-meso-2,6-diaminopimeloyl-D-alanyl-D-alanine + UDP (R05032, EC 2.4.1.227). Catalysed by UDP-N-acetylglucosamine--N-acetylmuramyl-(pentapeptide) pyrophosphoryl-undecaprenol N-acetylglucosamine transferase: murG.
* UDP-N-acetyl-3-(1-carboxyvinyl)-D-glucosamine => UDP-N-acetylmuramate. UDP-N-acetylmuramate + NADP+ <=> UDP-N-acetyl-3-(1-carboxyvinyl)-D-glucosamine + NADPH + H+ (R03192, EC 1.3.1.98). Catalysed by UDP-N-acetylmuramate dehydrogenase: murB.
* D-Alanine <=> D-Alanyl-D-alanine. ATP + 2 D-Alanine <=> ADP + Orthophosphate + D-Alanyl-D-alanine (R01150, EC 6.3.2.4). Catalysed by D-alanine-D-alanine ligase: ddlA (BDU_198).
* trans,trans-Farnesyl diphosphate => di-trans,poly-cis-Undecaprenyl diphosphate. trans,trans-Farnesyl diphosphate + 8 Isopentenyl diphosphate <=> di-trans,poly-cis-Undecaprenyl diphosphate + 8 Diphosphate (R06447, EC 2.5.1.31). Catalysed by undecaprenyl diphosphate synthase: uppS (BDU_123).
* di-trans,poly-cis-Undecaprenyl diphosphate => di-trans,poly-cis-Undecaprenyl phosphate. di-trans,poly-cis-Undecaprenyl diphosphate + H2O <=> di-trans,poly-cis-Undecaprenyl phosphate + Orthophosphate (R05627, EC 3.6.1.27). Catalysed by undecaprenyl-diphosphatase: bacA (BDU_261).

[Other genes on the map]
* pbp-3 (BDU_735): penicillin-binding protein [K05366; EC 2.4.99.28, 3.4.16.4]
* ftsW (BDU_305): cell division protein [K03588; EC 2.4.99.28]
* mreB-2 (BDU_722): rod shape-determining protein [K05837; EC 2.4.99.28]
* pbp-2 (BDU_721): penicillin-binding protein [K05515; EC 3.4.16.4]
* pbp-1 (BDU_140): penicillin-binding protein [K03587; EC 3.4.16.4]
* dacA (BDU_606): serine-type D-Ala-D-Ala carboxypeptidase [K07258; EC 3.4.16.4]
* BDU_585: carboxypeptidase, putative [K07260; EC 3.4.17.14]

Name of this pathway: Peptidoglycan biosynthesis - Borrelia duttonii
KEGG pathway bdu00550
Class: Metabolism > Glycan biosynthesis and metabolism
